Protein ubiquitination in Anopheles maculatus

Class: Protein modification. Proteins placed by automatic annotation (unreviewed entries).

Other members. Genes: AMAM000032 (A0A182S5G5), AMAM000132 (A0A182S5N1), AMAM000175 (A0A182S5Q4), AMAM000482 (A0A182S697), AMAM000824 (A0A182S6U0), AMAM001405 (A0A182S7T0), AMAM002217 (A0A182S985), AMAM002586 (A0A182S9X1), AMAM002596 (A0A182S9X7), AMAM002850 (A0A182SAE2), AMAM003082 (A0A182SAU3), AMAM003499 (A0A182SBK9), AMAM005792 (A0A182SFK0), AMAM005823 (A0A182SFL9), AMAM006490 (A0A182SGU3), AMAM006669 (A0A182SH41), AMAM006767 (A0A182SHA3), AMAM007331 (A0A182SI86), AMAM007341 (A0A182SI93), AMAM007604 (A0A182SIR8), AMAM007770 (A0A182SJ28), AMAM007971 (A0A182SJG6), AMAM008449 (A0A182SK97), AMAM008467 (A0A182SKB1), AMAM008673 (A0A182SKP4), AMAM009205 (A0A182SLL6), AMAM009273 (A0A182SLQ7), AMAM011485 (A0A182SQN6), AMAM011486 (A0A182SQN7), AMAM011524 (A0A182SQR2), AMAM011979 (A0A182SRI8), AMAM012198 (A0A182SRY4), AMAM012324 (A0A182SS62), AMAM012757 (A0A182SSX2), AMAM012902 (A0A182ST70), AMAM014427 (A0A182SVS6), AMAM014958 (A0A182SWP8), AMAM015382 (A0A182SXF4), AMAM016389 (A0A182SZ70), AMAM016625 (A0A182SZM5), AMAM017840 (A0A182T1P4), AMAM017906 (A0A182T1T4), AMAM018289 (A0A182T2G7), AMAM018358 (A0A182T2L1), AMAM018956 (A0A182T3L7), AMAM019039 (A0A182T3R4), AMAM019824 (A0A182T555), AMAM021248 (A0A182T7K6), AMAM023696 (A0A182TBU6)
